One subsystem of AGORA2 Bacteroides ovatus ERR2230063, a genome-scale metabolic model of Bacteroides ovatus ERR2230063, version 2.01: 21 reactions and 27 genes.

- D-Fructose 1-phosphate <-> Dihydroxyacetone phosphate + D-Glyceraldehyde in the cytosol. D-Fructose 1-Phosphate D-Glyceraldehyde-3-Phosphate-Lyase (EC 4.1.2.13), encoded by ERR2230063.contigs.RAST.CDS.3847.
- L-Fuculose 1-phosphate <-> Dihydroxyacetone phosphate + (S)-lactaldehyde in the cytosol. L-fuculose 1-phosphate aldolase (EC 4.1.2.17), encoded by ERR2230063.contigs.RAST.CDS.3003.
- L-Rhamnulose 1-phosphate <-> Dihydroxyacetone phosphate + (S)-lactaldehyde in the cytosol. Rhamnulose-1-phosphate aldolase (EC 4.1.2.19), encoded by ERR2230063.contigs.RAST.CDS.4635.
- L-fucose <-> L-fuculose in the cytosol. L-fucose isomerase (EC 5.3.1.25), encoded by ERR2230063.contigs.RAST.CDS.3002.
- ATP + L-fuculose -> ADP + L-Fuculose 1-phosphate + H+ in the cytosol. L-fuculokinase (EC 2.7.1.51), encoded by ERR2230063.contigs.RAST.CDS.3004.
- ATP + D-Mannose -> ADP + H+ + D-Mannose 6-phosphate in the cytosol. Hexokinase (D-Mannose:ATP) (EC 2.7.1.1, 2.7.1.7), no gene assigned.
- D-Mannose 6-phosphate <-> D-Fructose 6-phosphate in the cytosol. Mannose-6-Phosphate Isomerase (EC 5.3.1.8), encoded by ERR2230063.contigs.RAST.CDS.486 or ERR2230063.contigs.RAST.CDS.3456.
- D-Mannose 1-phosphate <-> D-Mannose 6-phosphate in the cytosol. Phosphomannomutase (EC 5.4.2.8), encoded by ERR2230063.contigs.RAST.CDS.3034.
- GDP + H+ + D-Mannose 1-phosphate -> GDP-alpha-D-mannose(2-) + phosphate in the cytosol. Mannose-1-Phosphate Guanylyltransferase (GDP) (EC 2.7.7.22), encoded by ERR2230063.contigs.RAST.CDS.3225 or ERR2230063.contigs.RAST.CDS.2092.
- GDP-alpha-D-mannose(2-) -> GDP-4-dehydro-6-deoxy-alpha-D-mannose(2-) + H2O in the cytosol. GDP-D-Mannose Dehydratase (EC 4.2.1.47), encoded by ERR2230063.contigs.RAST.CDS.2110 or ERR2230063.contigs.RAST.CDS.4410.
- GDP-4-dehydro-6-deoxy-alpha-D-mannose(2-) + H+ + NADPH -> GDP-L-fucose(2-) + NADP+ in the cytosol. GDP-L-Fucose Synthase (EC 1.1.1.271), encoded by ERR2230063.contigs.RAST.CDS.4409.
- H2O + mannotriose (beta-1,4) <-> D-Galactose + Melibiose in the cytosol. Alpha-galactosidase (EC 3.2.1.22), encoded by ERR2230063.contigs.RAST.CDS.5131 or ERR2230063.contigs.RAST.CDS.5145 or ERR2230063.contigs.RAST.CDS.4916 or ERR2230063.contigs.RAST.CDS.5458 or ERR2230063.contigs.RAST.CDS.5133.
- D-Mannitol + NAD+ <-> D-Fructose + H+ + NADH in the cytosol. D-mannitol dehydrogenase (EC 1.1.1.67, 1.1.1.11), encoded by ERR2230063.contigs.RAST.CDS.4285.
- ATP + D-Fructose -> ADP + D-Fructose 6-phosphate + H+ in the cytosol. Hexokinase (D-Fructose:ATP) (EC 2.7.1.1, 2.7.1.4), encoded by ERR2230063.contigs.RAST.CDS.5307 or ERR2230063.contigs.RAST.CDS.4288 or ERR2230063.contigs.RAST.CDS.3801.
- D-Psicose <-> D-Fructose in the cytosol. D-psicose 3-epimerase, no gene assigned.
- D-glucose <-> D-Fructose in the cytosol. xylose isomerase (EC 5.3.1.5), encoded by ERR2230063.contigs.RAST.CDS.2689.
- D-Mannonate + NAD+ <-> H+ + D-Mannuronic acid + NADH in the cytosol. Mannuronate reductase, no gene assigned.
- D-Mannonate + NADP+ <-> H+ + D-Mannuronic acid + NADPH in the cytosol. Mannuronate reductase, no gene assigned.
- L-Rhamnose <-> L-Rhamnulose in the cytosol. L-rhamnose isomerase (EC 5.3.1.14), encoded by ERR2230063.contigs.RAST.CDS.4637.
- ATP + L-Rhamnulose -> ADP + H+ + L-Rhamnulose 1-phosphate in the cytosol. rhamnulokinase (EC 2.7.1.5), encoded by ERR2230063.contigs.RAST.CDS.4638.
- NAD+ + D-glucitol -> D-Fructose + H+ + NADH in the cytosol. D-Sorbitol Dehydrogenase (D-Fructose Producing) (EC 1.1.1.14, 1.1.1.15), encoded by ERR2230063.contigs.RAST.CDS.4266 or ERR2230063.contigs.RAST.CDS.4883.

Subsystem: Fructose and mannose metabolism